A KEGG organism pathway
Organism: Misgurnus anguillicaudatus (oriental weatherfish) (Eukaryotes > Animals > Fishes > Cypriniformes)
The steps and any description are KEGG's general ones. This genome's genes are matched to them by orthology.

[Interactions and regulation (reference wiring, genes placed by orthology)]
  tgfbr1a group (tgfbr1a, tgfbr1b, tgfbr2l, tgfbr2b) phosphorylates smad2/smad3a/smad3b.
  The complex of sh3kbp1 + sh3gl2b group (sh3gl2b, sh3gl1a, sh3gl1b, sh3gl3b, sh3gl3a, sh3gl2a, sh3glb1b, sh3glb1a, sh3glb2a, sh3glb2b, 129442426 [SH3GLB1]) + cbl/cblc binds egfra group (egfra, pdgfra, fgfr3, fgfr4, igf1ra, igf1rb, 129426034 [EGFR]).
  The complex of epn2 group (epn2, epn3b, epn1b, epn3a, epn1a) + eps15/eps15l1b/eps15l1a binds egfra group.
  The complex of clta group (clta, cltb, cltcl1, cltcb, cltca) + ap2a1 group (ap2a1, ap2b1, ap2m1a, ap2m1b, ap2s1) binds ehd2b.
  cbl group (cbl, cblc, nedd4a, nedd4l, mdm2, traf6, rnf41, itchb, itcha, smurf1, smurf2, wwp1) ubiquitinates egfra group.
  The complex of ldlrap1b/ldlrap1a/si:dkey-71h2.2 + dab2/si:ch211-204c21.1 binds ldlra.
  The complex of grk1b group (grk1b, grk7a, grk1a, grk3, grk5l, grk6, grk4, grk5) + arrb2b/arrb1/arrb2a phosphorylates cxcr2 group (cxcr2, cxcr4a, cxcr4b, 129449094 [CCR5], 129422644 [CCR5], 129422645 [CCR5], 129447719 [CCR5], 129447720 [CCR5], 129447721 [CCR5], 129447727 [CCR5], 129451961 [CXCR2], 129452157 [CXCR2], 129452240 [CXCR2], 129452251 [CXCR2]).
  rhoac group (rhoac, rhoca, rhocb, rhoab, rhoaa, 129453223 [RHOA]) binds il2rb/il2rgb/il2rga.
  src phosphorylates cav1 group (cav1, cav4b, cav2, cav4a, cav3).
  ehd3 binds rbsn.
  rbsn binds rab4a and ehd1a/ehd1b.
  rab4a binds rufy1/rufy2.
  ehd1a/ehd1b binds rab11fip5b group (rab11fip5b, rab11fip1a, rab11fip2, rab11fip5a, rab11fip1b).
  rab11fip5b group binds rab11a group (rab11a, rab11al, rab11bb, rab11ba).
  vps45 binds rbsn.
  chmp5a/chmp5b binds vps4a/vps4b/129454321 [VPS4].
  vps4a/vps4b/129454321 [VPS4] binds vta1/129429743 [VTA1].
  chmp7 binds chmp4ba group (chmp4ba, chmp4bb, chmp4c, 129425639 [CHMP4C]).
  chmp4ba group binds pdcd6ip.
  chmp1a/chmp1b binds the complex of vps4a/vps4b/129454321 [VPS4] + vta1/129429743 [VTA1] and chmp2a/chmp2ba/chmp2bb.
  hgs binds stam2.
  mvb12bb/mvb12a/mvb12ba binds pdcd6ip.

[Genes]
  arf6b (129417595): ADP-ribosylation factor 6b [K07941]
  arf6a (129428971): ADP-ribosylation factor 6a [K07941]
  pip5k1bb (129414633): phosphatidylinositol 4-phosphate 5-kinase type-1 beta [K00889; EC 2.7.1.68]
  pip5k1cb (129443214): phosphatidylinositol-4-phosphate 5-kinase, type I, gamma b isoform X1 [K00889; EC 2.7.1.68]
  pip5k1ca (129453762): phosphatidylinositol 4-phosphate 5-kinase type-1 gamma isoform X1 [K00889; EC 2.7.1.68]
  pip5k1aa (129455425): phosphatidylinositol-4-phosphate 5-kinase, type I, alpha, a isoform X1 [K00889; EC 2.7.1.68]
  pip5k1ba (129447375): phosphatidylinositol-4-phosphate 5-kinase, type I, beta a [K00889; EC 2.7.1.68]
  pip5k1ab (129447760): phosphatidylinositol 4-phosphate 5-kinase type-1 alpha isoform X1 [K00889; EC 2.7.1.68]
  129414130: phosphatidylinositol 4-phosphate 5-kinase-like protein 1 isoform X1 [K13712; EC 2.7.1.68]
  pip5kl1 (129440237): phosphatidylinositol 4-phosphate 5-kinase-like protein 1 isoform X1 [K13712; EC 2.7.1.68]
  pld2 (129440446): phospholipase D2 [K01115; EC 3.1.4.4]
  pld1a (129442237): phospholipase D1a [K01115; EC 3.1.4.4]
  pld1b (129426114): phospholipase D1 isoform X1 [K01115; EC 3.1.4.4]
  dnm1b (129440981): dynamin-1 isoform X1 [K01528; EC 3.6.5.5]
  dnm3b (129441446): dynamin-3 [K01528; EC 3.6.5.5]
  dnm1a (129439576): dynamin-1a [K01528; EC 3.6.5.5]
  dnm2b (129445303): dynamin-2 isoform X1 [K23484; EC 3.6.5.5]
  dnm2a (129429611): dynamin-3 isoform X1 [K23484; EC 3.6.5.5]
  clta (129444856): clathrin light chain A isoform X1 [K04644]
  cltb (129422309): clathrin light chain B isoform X1 [K04645]
  cltcl1 (129413722): clathrin heavy chain 1 isoform X1 [K04646]
  cltcb (129437867): clathrin, heavy chain b (Hc) isoform X1 [K04646]
  cltca (129446889): clathrin, heavy chain a (Hc) [K04646]
  ap2a1 (129436055): AP-2 complex subunit alpha-2 isoform X1 [K11824]
  ap2b1 (129440891): AP-2 complex subunit beta isoform X1 [K11825]
  ap2m1a (129442725): AP-2 complex subunit mu-A [K11826]
  ap2m1b (129419291): AP-2 complex subunit mu-B [K11826]
  ap2s1 (129437710): AP-2 complex subunit sigma [K11827]
  ehd2b (129419863): EH domain-containing protein 2b [K12469]
  tgfbr1a (129442288): TGF-beta receptor type-1a [K04674; EC 2.7.11.30]
  tgfbr1b (129425572): TGF-beta receptor type-1b [K04674; EC 2.7.11.30]
  tgfbr2l (129451707): TGF-beta receptor type-2 [K04388; EC 2.7.11.30]
  tgfbr2b (129448464): TGF-beta receptor type-2 [K04388; EC 2.7.11.30]
  zfyve9a (129442459): LOW QUALITY PROTEIN: zinc finger FYVE domain-containing protein 9 [K04679]
  zfyve16 (129446432): zinc finger FYVE domain-containing protein 16 isoform X1 [K04679]
  zfyve9b (129428226): zinc finger FYVE domain-containing protein 9 isoform X1 [K04679]
  smad2 (129447399): mothers against decapentaplegic homolog 2 isoform X1 [K04500]
  smad3a (129444055): mothers against decapentaplegic homolog 3a [K23605]
  smad3b (129419215): mothers against decapentaplegic homolog 3b [K23605]
  tfr1a (129442563): transferrin receptor 1a [K06503]
  tfr1b (129425533): transferrin receptor 1b [K06503]
  egfra (129442582): epidermal growth factor receptor [K04361; EC 2.7.10.1]
  129426034: epidermal growth factor receptor-like [K04361; EC 2.7.10.1]
  pdgfra (129428961): LOW QUALITY PROTEIN: platelet-derived growth factor receptor alpha [K04363; EC 2.7.10.1]
  fgfr3 (129415896): fibroblast growth factor receptor 3 isoform X1 [K05094; EC 2.7.10.1]
  fgfr4 (129423828): fibroblast growth factor receptor 4 isoform X1 [K05095; EC 2.7.10.1]
  igf1ra (129418564): insulin-like growth factor 1a receptor isoform X1 [K05087; EC 2.7.10.1]
  igf1rb (129420648): insulin-like growth factor 1b receptor isoform X1 [K05087; EC 2.7.10.1]
  cbl (129437995): E3 ubiquitin-protein ligase CBL [K04707; EC 2.3.2.27]
  cblc (129448038): E3 ubiquitin-protein ligase CBL-C [K22518; EC 2.3.2.27]
  sh3kbp1 (129425554): SH3 domain-containing kinase-binding protein 1 [K12470]
  sh3gl2b (129431120): SH3 domain containing GRB2 like 2b, endophilin A1 [K11247]
  sh3gl1a (129441645): SH3-domain GRB2-like 1a [K11247]
  sh3gl1b (129414003): SH3-domain GRB2-like 1b isoform X1 [K11247]
  sh3gl3b (129433810): endophilin-A3b isoform X1 [K11247]
  sh3gl3a (129425841): endophilin-A3a isoform X1 [K11247]
  sh3gl2a (129444560): SH3 domain containing GRB2 like 2a, endophilin A1 isoform X1 [K11247]
  sh3glb1b (129442410): endophilin-B1b isoform X1 [K11248]
  129442426: endophilin-B1-like isoform X1 [K11248]
  sh3glb1a (129425494): endophilin-B1a isoform X1 [K11248]
  sh3glb2a (129414131): endophilin-B2a isoform X1 [K21269]
  sh3glb2b (129440238): endophilin-B2b isoform X1 [K21269]
  amph (129442071): amphiphysin isoform X1 [K12562]
  bin1b (129451090): myc box-dependent-interacting protein 1b isoform X1 [K12562]
  bin1a (129452222): myc box-dependent-interacting protein 1 isoform X1 [K12562]
  epn2 (129432935): epsin-2 isoform X1 [K12471]
  epn3b (129443839): epsin-3 [K12471]
  epn1b (129455702): epsin-1 isoform X1 [K12471]
  epn3a (129429262): epsin-3 isoform X1 [K12471]
  epn1a (129447855): epsin-1 isoform X1 [K12471]
  eps15 (129413713): epidermal growth factor receptor substrate 15 isoform X1 [K12472]
  eps15l1b (129443056): epidermal growth factor receptor substrate 15-like 1 isoform X1 [K12472]
  eps15l1a (129453196): epidermal growth factor receptor substrate 15-like 1 isoform X1 [K12472]
  sparta (129446784): spartin a isoform X1 [K19366]
  spartb (129438279): spartin b isoform X1 [K19366]
  nedd4a (129419775): E3 ubiquitin-protein ligase NEDD4-like isoform X1 [K10591; EC 2.3.2.26]
  nedd4l (129423156): E3 ubiquitin-protein ligase NEDD4-like isoform X1 [K13305; EC 2.3.2.26]
  mdm2 (129431747): E3 ubiquitin-protein ligase Mdm2 [K06643; EC 2.3.2.27]
  traf6 (129447218): TNF receptor-associated factor 6 isoform X1 [K03175; EC 2.3.2.27]
  rnf41 (129430822): E3 ubiquitin-protein ligase NRDP1 [K11981; EC 2.3.2.27]
  itchb (129431044): itchy E3 ubiquitin protein ligase b isoform X1 [K05632; EC 2.3.2.26]
  itcha (129450320): itchy E3 ubiquitin protein ligase a [K05632; EC 2.3.2.26]
  smurf1 (129432635): E3 ubiquitin-protein ligase SMURF1 isoform X1 [K04678; EC 2.3.2.26]
  smurf2 (129436484): E3 ubiquitin-protein ligase SMURF2 [K04678; EC 2.3.2.26]
  wwp1 (129426374): NEDD4-like E3 ubiquitin-protein ligase WWP1 [K05633; EC 2.3.2.26]
  ldlra (129436506): low density lipoprotein receptor a [K12473]
  ldlrap1b (129416113): low density lipoprotein receptor adapter protein 1b isoform X1 [K12474]
  ldlrap1a (129455018): low density lipoprotein receptor adapter protein 1a isoform X1 [K12474]
  si:dkey-71h2.2 (129429020): low density lipoprotein receptor adapter protein 1 isoform X1 [K12474]
  si:ch211-204c21.1 (129440624): LOW QUALITY PROTEIN: disabled homolog 2 [K12475]
  dab2 (129440266): disabled homolog 2 isoform X1 [K12475]
  129449094: C-C chemokine receptor type 5-like [K04180]
  129422644: C-C chemokine receptor type 5-like [K04180]
  129422645: C-C chemokine receptor type 2-like [K04180]
  129447719: C-C chemokine receptor type 5-like [K04180]
  129447720: C-C chemokine receptor type 5-like [K04180]
  129447721: C-C chemokine receptor type 5-like isoform X1 [K04180]
  129447727: C-C chemokine receptor type 5-like [K04180]
  129451961: C-X-C chemokine receptor type 1-like [K05050]
  129452157: C-X-C chemokine receptor type 1-like [K05050]
  129452240: C-X-C chemokine receptor type 1-like [K05050]
  129452251: C-X-C chemokine receptor type 1-like [K05050]
  cxcr2 (129452252): C-X-C chemokine receptor type 1 [K05050]
  cxcr4a (129450184): C-X-C chemokine receptor type 4a [K04189]
  cxcr4b (129452158): C-X-C chemokine receptor type 4b [K04189]
  grk1b (129441190): rhodopsin kinase GRK1b [K00909; EC 2.7.11.14]
  grk7a (129442422): rhodopsin kinase grk7a [K00909; EC 2.7.11.14]
  grk7a (129442436): rhodopsin kinase grk7a [K00909; EC 2.7.11.14]
  grk1a (129445156): rhodopsin kinase GRK1 [K00909; EC 2.7.11.14]
  grk3 (129446520): beta-adrenergic receptor kinase 2 [K00910; EC 2.7.11.15]
  grk5l (129414876): G protein-coupled receptor kinase 5 isoform X1 [K08291; EC 2.7.11.16]
  grk6 (129423655): G protein-coupled receptor kinase 6 [K08291; EC 2.7.11.16]
  grk4 (129444872): G protein-coupled receptor kinase 4 isoform X1 [K08291; EC 2.7.11.16]
  grk5 (129446419): G protein-coupled receptor kinase 5 isoform X1 [K08291; EC 2.7.11.16]
  arrb2b (129441072): arrestin, beta 2b [K04439]
  arrb1 (129437477): beta-arrestin-1 isoform X1 [K04439]
  arrb2a (129447037): arrestin, beta 2a isoform X1 [K04439]
  waslb (129432427): actin nucleation-promoting factor WASL-like isoform X1 [K23612]
  wasla (129434336): WASP like actin nucleation promoting factor a isoform X1 [K23612]
  actr2b (129415944): actin-related protein 2-B [K17260]
  actr2a (129444078): actin-related protein 2-A [K17260]
  zgc:101810 (129437174): actin-related protein 2-B [K17260]
  actr3 (129451909): actin-related protein 3 [K18584]
  arpc1b (129432616): actin-related protein 2/3 complex subunit 1B [K05757]
  arpc1a (129432623): actin-related protein 2/3 complex subunit 1A [K05757]
  zgc:86896 (129434014): LOW QUALITY PROTEIN: actin-related protein 2/3 complex subunit 1A-B [K05757]
  arpc2 (129451848): actin-related protein 2/3 complex subunit 2 [K05758]
  arpc3 (129423509): actin-related protein 2/3 complex subunit 3 [K05756]
  arpc4 (129450546): actin-related protein 2/3 complex subunit 4 isoform X1 [K05755]
  arpc4l (129428152): actin related protein 2/3 complex, subunit 4, like [K05755]
  arpc5a (129442369): actin-related protein 2/3 complex subunit 5a [K05754]
  arpc5la (129414749): actin related protein 2/3 complex, subunit 5-like, a [K05754]
  arpc5b (129429880): actin-related protein 2/3 complex subunit 5b [K05754]
  arpc5lb (129440249): actin related protein 2/3 complex, subunit 5-like, b [K05754]
  wipf1b (129451134): WAS/WASL-interacting protein family member 1 [K19475]
  wipf1a (129451992): WAS/WASL-interacting protein family member 1a isoform X1 [K19475]
  wipf3 (129454854): WAS/WASL-interacting protein family member 3 [K19475]
  wipf2a (129428140): WAS/WASL-interacting protein family member 2 [K19475]
  wipf2b (129455419): WAS/WASL-interacting protein family member 2b [K19475]
  hspa1b (129413983): heat shock 70 kDa protein-like [K03283]
  129436229: heat shock 70 kDa protein-like [K03283]
  129436230: heat shock 70 kDa protein-like isoform X1 [K03283]
  129436231: heat shock 70 kDa protein [K03283]
  129436311: heat shock 70 kDa protein-like [K03283]
  hspa8b (129437905): heat shock protein family A (Hsp70) member 8b isoform X1 [K03283]
  hspa8 (129446869): heat shock cognate 71 kDa protein [K03283]
  hsc70 (129438436): heat shock cognate 71 kDa protein [K03283]
  dnajc6 (129450112): putative tyrosine-protein phosphatase auxilin isoform X1 [K09526]
  washc4 (129433119): WASH complex subunit 4 [K18465]
  washc5 (129448584): WASH complex subunit 5 [K18464]
  washc2c (129415494): WASH complex subunit 2 isoform X1 [K18462]
  wash1 (129418905): WASH complex subunit 1 [K18461]
  washc3 (129432201): WASH complex subunit 3 [K18463]
  capza1b (129413805): F-actin-capping protein subunit alpha-1b [K10364]
  capza1a (129450780): F-actin-capping protein subunit alpha-1a [K10364]
  capzb (129453245): F-actin-capping protein subunit beta isoform X1 [K10365]
  vps29 (129423508): vacuolar protein sorting-associated protein 29 [K18467]
  vps26a (129416301): vacuolar protein sorting-associated protein 26A [K18466]
  vps26b (129437899): vacuolar protein sorting-associated protein 26B [K18466]
  vps26bl (129446847): vacuolar protein sorting-associated protein 26B-like [K18466]
  vps35 (129446489): vacuolar protein sorting-associated protein 35 isoform X1 [K18468]
  snx12 (129423582): sorting nexin-12 isoform X1 [K17918]
  snx3 (129429345): sorting nexin-3 [K17918]
  usp8 (129419221): ubiquitin carboxyl-terminal hydrolase 8 isoform X1 [K11839; EC 3.4.19.12]
  stambpb (129413941): STAM binding protein b isoform X1 [K11866; EC 3.4.19.12]
  stambpa (129446572): STAM-binding protein-like A [K11866; EC 3.4.19.12]
  rab7b (129413809): ras-related protein Rab-7b [K07897; EC 3.6.5.2]
  rab7a (129427062): ras-related protein Rab-7a [K07897; EC 3.6.5.2]
  zgc:100918 (129446553): ras-related protein rab7-like [K07897; EC 3.6.5.2]
  hgs (129429224): hepatocyte growth factor-regulated tyrosine kinase substrate isoform X1 [K12182]
  stam2 (129451618): signal transducing adapter molecule 2 [K04705]
  tsg101a (129434002): tumor susceptibility 101a [K12183]
  tsg101b (129447440): tumor susceptibility gene 101 protein [K12183]
  mvb12bb (129414293): multivesicular body subunit 12Bb isoform X1 [K12186]
  mvb12a (129443808): multivesicular body subunit 12A [K12186]
  mvb12ba (129439485): multivesicular body subunit 12Ba isoform X1 [K12186]
  vps28 (129455294): vacuolar protein sorting-associated protein 28 homolog [K12184]
  vps37d (129440937): vacuolar protein sorting-associated protein 37D [K12185]
  vps37c (129444307): vacuolar protein sorting-associated protein 37C [K12185]
  vps37a (129444802): vacuolar protein sorting-associated protein 37A [K12185]
  vps37bb (129446476): VPS37B subunit of ESCRT-I b [K12185]
  129437790: vacuolar protein sorting-associated protein 37B-like isoform X1 [K12185]
  vps37ba (129440113): VPS37B subunit of ESCRT-I a [K12185]
  snf8 (129420383): vacuolar-sorting protein SNF8 [K12188]
  vps36 (129446988): vacuolar protein-sorting-associated protein 36 [K12190]
  vps25 (129420359): vacuolar protein-sorting-associated protein 25 [K12189]
  chmp6b (129420610): charged multivesicular body protein 6 [K12195]
  chmp4ba (129450269): charged multivesicular body protein 4b [K12194]
  chmp4bb (129413551): charged multivesicular body protein 4c [K12194]
  129425639: charged multivesicular body protein 4c-like [K24782]
  chmp4c (129426092): charged multivesicular body protein 4c [K24782]
  chmp3 (129417133): charged multivesicular body protein 3 [K12193]
  chmp2a (129421285): charged multivesicular body protein 2a [K12191]
  chmp2ba (129452041): charged multivesicular body protein 2Ba [K12192]
  chmp2bb (129444489): charged multivesicular body protein 2b [K12192]
  chmp7 (129413864): charged multivesicular body protein 7 [K15053]
  vps4a (129433126): vacuolar protein sorting-associated protein 4A isoform X1 [K12196]
  vps4b (129442739): vacuolar protein sorting-associated protein 4B isoform X1 [K12196]
  129454321: vacuolar protein sorting-associated protein 4B-like [K12196]
  vta1 (129429670): vacuolar protein sorting-associated protein VTA1 homolog isoform X1 [K12199]
  129429743: vacuolar protein sorting-associated protein VTA1 homolog isoform X1 [K12199]
  chmp1a (129434275): charged multivesicular body protein 1a [K12197]
  chmp1b (129439957): charged multivesicular body protein 1b [K12197]
  chmp5a (129442121): charged multivesicular body protein 5 [K12198]
  chmp5b (129453121): charged multivesicular body protein 5 [K12198]
  ist1 (129452487): IST1 homolog [K19476]
  pdcd6ip (129455145): programmed cell death 6-interacting protein isoform X1 [K12200]
  spg21 (129427441): maspardin [K19367]
  igf2r (129429152): cation-independent mannose-6-phosphate receptor [K06564]
  snx2 (129414346): sorting nexin-2 isoform X1 [K17917]
  snx1a (129433796): sorting nexin-1a [K17917]
  snx1b (129445575): sorting nexin-1 isoform X1 [K17917]
  si:dkey-28n18.9 (129450543): uncharacterized protein si:dkey-28n18.9 [K17920]
  snx5 (129415812): sorting nexin-5 [K17920]
  snx6 (129417512): sorting nexin-6 [K17920]
  src (129430577): proto-oncogene tyrosine-protein kinase Src isoform X1 [K05704; EC 2.7.10.2]
  hrasa (129434004): HRas proto-oncogene, GTPase a [K02833]
  hrasb (129447448): HRas proto-oncogene, GTPase b [K02833]
  il2rb (129436470): interleukin-2 receptor subunit beta [K05069]
  il2rgb (129422472): interleukin 2 receptor, gamma b [K05070]
  il2rga (129446805): interleukin 2 receptor, gamma a [K05070]
  rhoac (129431475): rho-related GTP-binding protein RhoA-C [K04513]
  rhoca (129450350): ras homolog family member Ca [K04513]
  rhocb (129413969): rho-related GTP-binding protein RhoA-D [K04513]
  rhoab (129413970): rho-related GTP-binding protein RhoA-B [K04513]
  rhoaa (129414387): rho-related GTP-binding protein RhoA-A [K04513]
  129453223: rho-related GTP-binding protein RhoA-B-like [K04513]
  129454452: zinc-alpha-2-glycoprotein-like isoform X1 [K06751]
  129427764: LOW QUALITY PROTEIN: H-2 class I histocompatibility antigen, Q9 alpha chain-like [K06751]
  129454623: major histocompatibility complex class I-related gene protein-like [K06751]
  129455412: major histocompatibility complex class I-related gene protein isoform X1 [K06751]
  129455638: H-2 class I histocompatibility antigen, Q10 alpha chain-like [K06751]
  129447692: zinc-alpha-2-glycoprotein-like [K06751]
  rtbdn (129436800): retbindin [K13649]
  folr (129438759): folate receptor [K13649]
  cav1 (129433141): caveolin-1 [K06278]
  cav4b (129431082): caveolin-2 [K12958]
  cav2 (129434128): caveolin-2 [K12958]
  cav4a (129427754): caveolin-2 [K12958]
  cav3 (129450613): caveolin-3 [K12959]
  ehd3 (129429447): EH domain-containing protein 3 [K12476]
  ehd4 (129416902): EH domain-containing protein 4 [K12477]
  eea1 (129419030): early endosome antigen 1 [K12478]
  rab5aa (129455445): RAB5A, member RAS oncogene family, a [K07887]
  rab5ab (129448779): RAB5A, member RAS oncogene family, b [K07887]
  rab5b (129451602): ras-related protein Rab-5B [K07888]
  rab5c (129436244): ras-related protein Rab-5C [K07889]
  rabep1 (129440939): rab GTPase-binding effector protein 1 [K12480]
  rbsn (129414152): rabenosyn-5 [K12481]
  rab4a (129415770): ras-related protein Rab-4A [K07879]
  rufy1 (129422039): RUN and FYVE domain-containing protein 1 [K12482]
  rufy2 (129416813): RUN and FYVE domain-containing protein 2 isoform X1 [K12482]
  ehd1a (129422538): EH domain-containing protein 1a [K12483]
  ehd1b (129446907): LOW QUALITY PROTEIN: EH domain-containing protein 1b [K12483]
  vps45 (129455235): vacuolar protein sorting-associated protein 45 [K12479]
  snx4 (129451708): sorting nexin-4 [K17919]
  rab22a (129449986): ras-related protein Rab-22A [K07891]
  rab31 (129443152): ras-related protein Rab-31 [K07891]
  rab10 (129429444): ras-related protein Rab-10 [K07903]
  rab8a (129443182): ras-related protein Rab-8A [K07901]
  rab35b (129413721): ras-related protein Rab-35b [K07876]
  si:dkey-16l2.16 (129436034): ras-related protein Rab-35 [K07876]
  rab35a (129439561): ras-related protein Rab-35 [K07876]
  rab11a (129419152): ras-related protein Rab-11A [K07904]
  rab11al (129448712): RAB11a, member RAS oncogene family, like [K07904]
  rab11bb (129443229): RAB11B, member RAS oncogene family, b [K07905]
  rab11ba (129453765): RAB11B, member RAS oncogene family, a [K07905]
  rab11fip5b (129422404): uncharacterized protein LOC129422404 [K12484]
  rab11fip1a (129413388): rab11 family-interacting protein 1 [K12484]
  rab11fip2 (129416764): rab11 family-interacting protein 2 [K12484]
  rab11fip5a (129416826): uncharacterized protein rab11fip5a isoform X1 [K12484]
  rab11fip1b (129446593): titin homolog isoform X1 [K12484]
  zfyve27 (129443939): protrudin isoform X1 [K19368]
  kif5ab (129450900): kinesin heavy chain [K10396; EC 5.6.1.3]
  kif5ba (129442971): kinesin-1 heavy chain isoform X1 [K10396; EC 5.6.1.3]
  kif5c (129452005): kinesin heavy chain [K10396; EC 5.6.1.3]
  kif5aa (129452044): kinesin family member 5Aa [K10396; EC 5.6.1.3]
  kif5bb (129420990): kinesin-1 heavy chain isoform X1 [K10396; EC 5.6.1.3]
  rab11fip4a (129434096): rab11 family-interacting protein 4A [K12485]
  rab11fip3 (129425933): LOW QUALITY PROTEIN: rab11 family-interacting protein 3 [K12485]
  pard3ab (129442954): par-3 family cell polarity regulator alpha, b isoform X1 [K04237]
  pard3aa (129426443): partitioning defective 3 homolog isoform X1 [K04237]
  pard6b (129430821): partitioning defective 6 homolog beta [K06093]
  pard6a (129418894): partitioning defective 6 homolog alpha isoform X1 [K06093]
  pard6gb (129455393): par-6 family cell polarity regulator gamma b [K06093]
  pard6ga (129448022): par-6 family cell polarity regulator gamma a [K06093]
  prkcz (129413470): protein kinase C zeta type isoform X1 [K18952; EC 2.7.11.13]
  prkci (129441888): protein kinase C iota type [K06069; EC 2.7.11.13]
  cdc42 (129427500): cell division control protein 42 homolog isoform X1 [K04393]
  cdc42l2 (129430245): cell division cycle 42 like 2 [K04393]
  cdc42l (129448204): cell division cycle 42, like [K04393]
  smap1 (129415442): stromal membrane-associated protein 1 isoform X1 [K12486]
  smap2 (129455198): stromal membrane-associated protein 2 isoform X1 [K12486]
  git1 (129438129): ARF GTPase-activating protein GIT1 isoform X1 [K05737]
  git2b (129446636): ARF GTPase-activating protein GIT2b isoform X1 [K12487]
  git2a (129439834): ARF GTPase-activating protein GIT2a isoform X1 [K12487]
  asap1a (129442065): arf-GAP with SH3 domain, ANK repeat and PH domain-containing protein 1a isoform X1 [K12488]
  asap1b (129425607): arf-GAP with SH3 domain, ANK repeat and PH domain-containing protein 1 isoform X1 [K12488]
  asap2a (129417324): arf-GAP with SH3 domain, ANK repeat and PH domain-containing protein 2a isoform X1 [K12488]
  asap3 (129417550): arf-GAP with SH3 domain, ANK repeat and PH domain-containing protein 3 isoform X1 [K12488]
  unm_sa1614 (129427632): arf-GAP with SH3 domain, ANK repeat and PH domain-containing protein 1 isoform X1 [K12488]
  asap2b (129429479): arf-GAP with SH3 domain, ANK repeat and PH domain-containing protein 2b [K12488]
  acap3a (129430880): arf-GAP with coiled-coil, ANK repeat and PH domain-containing protein 3-like isoform X1 [K12489]
  129431276: arf-GAP with coiled-coil, ANK repeat and PH domain-containing protein 3-like isoform X1 [K12489]
  acap2a (129441785): arf-GAP with coiled-coil, ANK repeat and PH domain-containing protein 2-like [K12489]
  129441807: arf-GAP with coiled-coil, ANK repeat and PH domain-containing protein 2-like [K12489]
  acap2b (129453137): arf-GAP with coiled-coil, ANK repeat and PH domain-containing protein 2-like isoform X1 [K12489]
  acap3b (129428235): arf-GAP with coiled-coil, ANK repeat and PH domain-containing protein 3b isoform X1 [K12489]
  zgc:162872 (129438703): BAR_ACAPs and ArfGap_ACAP domain-containing protein [K12489]
  acap1 (129438778): arf-GAP with coiled-coil, ANK repeat and PH domain-containing protein 1 isoform X1 [K12489]
  129423511: arf-GAP with Rho-GAP domain, ANK repeat and PH domain-containing protein 1 isoform X1 [K18439]
  129438752: arf-GAP with Rho-GAP domain, ANK repeat and PH domain-containing protein 1 isoform X1 [K18439]
  arap1a (129439981): arf-GAP with Rho-GAP domain, ANK repeat and PH domain-containing protein 1 isoform X1 [K18439]
  arap2 (129448607): arf-GAP with Rho-GAP domain, ANK repeat and PH domain-containing protein 2 [K18440]
  arap3 (129422321): arf-GAP with Rho-GAP domain, ANK repeat and PH domain-containing protein 3 isoform X1 [K12490]
  agap1 (129451142): arf-GAP with GTPase, ANK repeat and PH domain-containing protein 1 isoform X1 [K12491]
  agap3 (129426196): arf-GAP with GTPase, ANK repeat and PH domain-containing protein 3 isoform X1 [K12491]
  agap2 (129431088): arf-GAP with GTPase, ANK repeat and PH domain-containing protein 2 isoform X1 [K17848]
  129430380: arf-GAP with GTPase, ANK repeat and PH domain-containing protein 2-like [K17848]
  arfgap1 (129427613): ADP-ribosylation factor GTPase-activating protein 1 isoform X1 [K12492]
  arfgap3 (129432005): ADP-ribosylation factor GTPase-activating protein 3 [K12493]
  arfgap2 (129419359): ADP-ribosylation factor GTPase-activating protein 2 isoform X1 [K12493]
  129440734: PH and SEC7 domain-containing protein 1 [K12494]
  psd2 (129422059): LOW QUALITY PROTEIN: PH and SEC7 domain-containing protein 2 [K12494]
  psda (129415627): uncharacterized protein psda isoform X1 [K12494]
  psd3l (129445828): PH and SEC7 domain-containing protein 3 isoform X1 [K12494]
  129420716: uncharacterized protein LOC129420716 isoform X1 [K12494]
  iqsec1a (129431249): IQ motif and Sec7 domain ArfGEF 1a isoform X1 [K12495]
  iqsec3a (129432085): LOW QUALITY PROTEIN: IQ motif and SEC7 domain-containing protein 3 [K12495]
  iqsec2a (129414046): IQ motif and SEC7 domain-containing protein 1 isoform X1 [K12495]
  iqsec2b (129414613): IQ motif and SEC7 domain-containing protein 1 isoform X1 [K12495]
  iqsec3b (129418908): IQ motif and SEC7 domain-containing protein 3 isoform X1 [K12495]
  iqsec1b (129428023): IQ motif and SEC7 domain-containing protein 1 isoform X1 [K12495]
  cyth2 (129449075): cytohesin-2 [K18441]
  cyth4b (129450663): cytohesin 4b isoform X1 [K18441]
  cyth1a (129426786): cytohesin-1a [K18441]
  cyth4a (129436161): cytohesin-3 isoform X1 [K18441]
  cyth3b (129427171): cytohesin-3 isoform X1 [K18441]
  cyth3a (129421305): cytohesin-3 [K18441]
  cyth1b (129421402): cytohesin-1b isoform X1 [K18441]
  arfgef1 (129426453): brefeldin A-inhibited guanine nucleotide-exchange protein 1 isoform X1 [K18442]
  arfgef2 (129430722): brefeldin A-inhibited guanine nucleotide-exchange protein 2 isoform X1 [K18442]
  gbf1 (129416509): Golgi-specific brefeldin A-resistance guanine nucleotide exchange factor 1 isoform X1 [K18443]
  arf1 (129442805): ADP-ribosylation factor 1 [K07937]
  arf2a (129433458): ADP-ribosylation factor 2a [K07937]
  arf2b (129426503): ADP-ribosylation factor 2b [K07937]
  arf3a (129431422): ADP-ribosylation factor 3a [K07938]
  arf3b (129450203): ADP-ribosylation factor 3b [K07938]
  arf4a (129427545): ADP-ribosylation factor 4 [K07939]
  129427547: ADP-ribosylation factor 4-like isoform X1 [K07939]
  zgc:77650 (129418861): ADP-ribosylation factor 4 [K07939]
  arf5 (129418862): ADP-ribosylation factor 5 [K07939]
  129427983: ADP-ribosylation factor 1-like [K07939]
  129427984: ADP-ribosylation factor 4-like isoform X1 [K07939]
  129427985: ADP-ribosylation factor 4-like [K07939]
  129427986: ADP-ribosylation factor 4-like [K07939]
  129427987: ADP-ribosylation factor 4-like [K07939]

[Compounds on the reference map, across all species]
GDP; GTP; 1-Phosphatidyl-1D-myo-inositol 3-phosphate; 1-Phosphatidyl-D-myo-inositol 4,5-bisphosphate; Phosphatidylinositol-3,4,5-trisphosphate; 1-Phosphatidyl-1D-myo-inositol 3,5-bisphosphate

This pathway is Endocytosis - Misgurnus anguillicaudatus (oriental weatherfish).
KEGG pathway manu04144
Class: Cellular Processes > Transport and catabolism

Endocytosis is a mechanism for cells to remove ligands, nutrients, and plasma membrane (PM) proteins, and lipids from the cell surface, bringing them into the cell interior. Transmembrane proteins entering through clathrin-dependent endocytosis (CDE) have sequences in their cytoplasmic domains that bind to the APs (adaptor-related protein complexes) and enable their rapid removal from the PM. In addition to APs and clathrin, there are numerous accessory proteins including dynamin. Depending on the various proteins that enter the endosome membrane, these cargoes are sorted to distinct destinations. Some cargoes, such as nutrient receptors, are recycled back to the PM. Ubiquitylated membrane proteins, such as activated growth-factor receptors, are sorted into intraluminal vesicles and eventually end up in the lysosome lumen via multivesicular endosomes (MVEs). There are distinct mechanisms of clathrin-independent endocytosis (CIE) depending upon the cargo and the cell type.

[Related pathways]
  Cytokine-cytokine receptor interaction; Phosphatidylinositol signaling system; SNARE interactions in vesicular transport; Lysosome; TGF-beta signaling pathway
